SRR22360817_bin.21 (ParkinsonLab/Chicken_microbiome): starch biosynthesis
Organism: Candidatus Gallimonas intestinavium
10 reactions and 4 genes.

- ATP + Glucose-1-phosphate ⇌ PPi + ADPglucose in the cytosol. ATP:alpha-D-glucose-1-phosphate adenylyltransferase (EC 2.7.7.27), no gene assigned.
- ADPglucose + glycogen(n-1) → ADP + Glycogen in the cytosol. glycogen synthase (ADPGlc) (EC 2.4.1.21), encoded by k141_187792_1_1071.
- Amylose ⇌ Glycogen in the cytosol. 1,4-alpha-glucan branching enzyme (EC 2.4.1.18), encoded by k141_5024_601_2454.
- Glucose-1-phosphate ⇌ D-glucose-6-phosphate in the cytosol. alpha-D-Glucose 1-phosphate 1,6-phosphomutase (EC 5.4.2.2, 2.7.5.1), encoded by k141_183335_21877_23436 or k141_37060_6054_7574.
- Ribose 1-phosphate ⇌ ribose-5-phosphate in the cytosol. D-Ribose 1,5-phosphomutase (EC 5.4.2.2, 2.7.5.1), encoded by k141_183335_21877_23436 or k141_37060_6054_7574.
- alpha-D-Hexose 1-phosphate ⇌ alpha-D-Hexose 6-phosphate in the cytosol. alpha-D-Hexose 1-phosphate 1,6-phosphomutase (EC 5.4.2.2, 2.7.5.1), encoded by k141_183335_21877_23436 or k141_37060_6054_7574.
- branching glycogen → Glycogen in the cytosol. 1,4-alpha-glucan branching enzyme (glycogen -> bglycogen) (EC 2.4.1.18), encoded by k141_5024_601_2454.
- Glucose-1-phosphate ⇌ beta-D-Glucose 6-phosphate in the cytosol. alpha-D-glucose 1,6-phosphomutase (EC 5.4.2.2, 2.7.5.1), encoded by k141_183335_21877_23436 or k141_37060_6054_7574.
- Ribose 1-phosphate ⇌ alpha-D-Ribose 5-phosphate in the cytosol. D-Ribose 1,5-phosphomutase (EC 5.4.2.2, 2.7.5.1), encoded by k141_183335_21877_23436 or k141_37060_6054_7574.
- H2O + 4 ATP + 4 Glucose-1-phosphate → 4 PPi + 4 ADP + glycogen(n-1) in the cytosol. rxn90051_c0 (EC 2.4.1.21), encoded by k141_187792_1_1071.